Organism: Streptomyces caatingaensis. Proteins placed by automatic annotation (unreviewed entries).

Sub-pathway: (S)-malate from isocitrate
Step 2 of 2: malate synthase (EC 2.3.3.9). Genes: AC230_01805 (A0A0K9XJ59)
  glyoxylate + acetyl-CoA + H2O = (S)-malate + CoA + H(+) [RHEA:18181]

Pathway: glyoxylate cycle (carbohydrate metabolism) in Streptomyces caatingaensis.
